(R)-pantothenate biosynthesis in Alternaria arborescens

Class: Cofactor biosynthesis. Proteins placed by automatic annotation (unreviewed entries).

Sub-pathway: (R)-pantoate from 3-methyl-2-oxobutanoate
Step 1 of 2: 3-methyl-2-oxobutanoate hydroxymethyltransferase (EC 2.1.2.11). Genes: AA0113_g11379 (A0A4Q4QAU1)
  (6R)-5,10-methylene-5,6,7,8-tetrahydrofolate + 3-methyl-2-oxobutanoate + H2O = 2-dehydropantoate + (6S)-5,6,7,8-tetrahydrofolate [RHEA:11824]

Sub-pathway: (R)-pantothenate from (R)-pantoate and beta-alanine
Step 1 of 1: pantoate--beta-alanine ligase (AMP-forming) (EC 6.3.2.1). Genes: AA0113_g10410 (A0A4Q4QPR1)
  (R)-pantoate + beta-alanine + ATP = (R)-pantothenate + AMP + diphosphate + H(+) [RHEA:10912]
